AMP biosynthesis via de novo pathway in Salmo trutta

Class: Purine metabolism. Proteins placed by automatic annotation (unreviewed entries).

Sub-pathway: AMP from IMP
Step 1 of 2: adenylosuccinate synthase (EC 6.3.4.4). Genes: ADSS2 (A0A673W4S9), ADSS1 (A0A673WLC4), ADSSL1 (A0A673YTZ6), LOC115154683 (A0A674AIF1), EHD1 (A0A674C0A0), ADSS (A0A674C8N2)
  IMP + L-aspartate + GTP = N(6)-(1,2-dicarboxyethyl)-AMP + GDP + phosphate + 2 H(+) [RHEA:15753]
Step 2 of 2: adenylosuccinate lyase (EC 4.3.2.2). Genes: ADSL (A0A673WWI0)
  N(6)-(1,2-dicarboxyethyl)-AMP = fumarate + AMP [RHEA:16853]
  (2S)-2-[5-amino-1-(5-phospho-beta-D-ribosyl)imidazole-4-carboxamido]succinate = 5-amino-1-(5-phospho-beta-D-ribosyl)imidazole-4-carboxamide + fumarate [RHEA:23920]
Step 2 of 2: adenylosuccinate lyase (EC 4.3.2.2). Genes: ADSL (A0A673WVB0)
  (2S)-2-[5-amino-1-(5-phospho-beta-D-ribosyl)imidazole-4-carboxamido]succinate = 5-amino-1-(5-phospho-beta-D-ribosyl)imidazole-4-carboxamide + fumarate [RHEA:23920]
  N(6)-(1,2-dicarboxyethyl)-AMP = fumarate + AMP [RHEA:16853]
